Organism: Oryza sativa Japonica Group
Source: PlantRegMap (part 4 of 7)

Genes with the motif in their promoter, continued:
LOC_Os05g12570, LOC_Os05g12680, LOC_Os05g12720, LOC_Os05g12808, LOC_Os05g13390, LOC_Os05g13480, LOC_Os05g13510, LOC_Os05g13520, LOC_Os05g13550, LOC_Os05g13580, LOC_Os05g13800, LOC_Os05g13804, LOC_Os05g13860, LOC_Os05g13870, LOC_Os05g13950, LOC_Os05g13960, LOC_Os05g14040, LOC_Os05g14150, LOC_Os05g14194, LOC_Os05g14230, LOC_Os05g14290, LOC_Os05g14300, LOC_Os05g14310, LOC_Os05g14370, LOC_Os05g14420,
LOC_Os05g14710, LOC_Os05g14770, LOC_Os05g14820, LOC_Os05g14840, LOC_Os05g14990, LOC_Os05g15080, LOC_Os05g15100, LOC_Os05g15120, LOC_Os05g15180, LOC_Os05g15240, LOC_Os05g15260, LOC_Os05g15290, LOC_Os05g15360, LOC_Os05g15370, LOC_Os05g15400, LOC_Os05g15540, LOC_Os05g15650, LOC_Os05g15670, LOC_Os05g15720, LOC_Os05g15890, LOC_Os05g15980, LOC_Os05g16030, LOC_Os05g16100, LOC_Os05g16130, LOC_Os05g16160,
LOC_Os05g16220, LOC_Os05g16230, LOC_Os05g16240, LOC_Os05g16250, LOC_Os05g16280, LOC_Os05g16340, LOC_Os05g16400, LOC_Os05g16440, LOC_Os05g16480, LOC_Os05g16640, LOC_Os05g16680, LOC_Os05g16690, LOC_Os05g16750, LOC_Os05g16960, LOC_Os05g17370, LOC_Os05g17440, LOC_Os05g17510, LOC_Os05g17560, LOC_Os05g17640, LOC_Os05g17790, LOC_Os05g17849, LOC_Os05g18130, LOC_Os05g18150, LOC_Os05g18200, LOC_Os05g18250,
LOC_Os05g18280, LOC_Os05g18350, LOC_Os05g18419, LOC_Os05g18480, LOC_Os05g18520, LOC_Os05g18540, LOC_Os05g18550, LOC_Os05g18570, LOC_Os05g18640, LOC_Os05g18650, LOC_Os05g18780, LOC_Os05g18790, LOC_Os05g18830, LOC_Os05g18860, LOC_Os05g18950, LOC_Os05g18960, LOC_Os05g19040, LOC_Os05g19160, LOC_Os05g19250, LOC_Os05g19320, LOC_Os05g19370, LOC_Os05g19390, LOC_Os05g19480, LOC_Os05g19650, LOC_Os05g19680,
LOC_Os05g19840, LOC_Os05g19880, LOC_Os05g19900, LOC_Os05g19930, LOC_Os05g19940, LOC_Os05g19980, LOC_Os05g20010, LOC_Os05g20090, LOC_Os05g20110, LOC_Os05g20129, LOC_Os05g20304, LOC_Os05g20330, LOC_Os05g20390, LOC_Os05g20420, LOC_Os05g20440, LOC_Os05g20470, LOC_Os05g20860, LOC_Os05g20900, LOC_Os05g20920, LOC_Os05g20970, LOC_Os05g21050, LOC_Os05g22520, LOC_Os05g22530, LOC_Os05g22660, LOC_Os05g22670,
LOC_Os05g22830, LOC_Os05g22920, LOC_Os05g22960, LOC_Os05g22970, LOC_Os05g22980, LOC_Os05g23010, LOC_Os05g23030, LOC_Os05g23070, LOC_Os05g23090, LOC_Os05g23100, LOC_Os05g23130, LOC_Os05g23150, LOC_Os05g23250, LOC_Os05g23255, LOC_Os05g23290, LOC_Os05g23360, LOC_Os05g23410, LOC_Os05g23430, LOC_Os05g23440, LOC_Os05g23450, LOC_Os05g23460, LOC_Os05g23550, LOC_Os05g23570, LOC_Os05g23590, LOC_Os05g23650,
LOC_Os05g23700, LOC_Os05g23720, LOC_Os05g23850, LOC_Os05g24000, LOC_Os05g24090, LOC_Os05g24150, LOC_Os05g24170, LOC_Os05g24210, LOC_Os05g24260, LOC_Os05g24460, LOC_Os05g24480, LOC_Os05g24530, LOC_Os05g24540, LOC_Os05g24670, LOC_Os05g24760, LOC_Os05g24820, LOC_Os05g24890, LOC_Os05g24940, LOC_Os05g25070, LOC_Os05g25300, LOC_Os05g25330, LOC_Os05g25340, LOC_Os05g25380, LOC_Os05g25400, LOC_Os05g25440,
LOC_Os05g25460, LOC_Os05g25480, LOC_Os05g25520, LOC_Os05g25570, LOC_Os05g25600, LOC_Os05g25650, LOC_Os05g25670, LOC_Os05g25680, LOC_Os05g25780, LOC_Os05g25920, LOC_Os05g25960, LOC_Os05g26120, LOC_Os05g26130, LOC_Os05g26140, LOC_Os05g26180, LOC_Os05g26320, LOC_Os05g26420, LOC_Os05g26540, LOC_Os05g26550, LOC_Os05g26580, LOC_Os05g26610, LOC_Os05g26640, LOC_Os05g26660, LOC_Os05g26780, LOC_Os05g26800,
LOC_Os05g26990, LOC_Os05g27140, LOC_Os05g27170, LOC_Os05g27180, LOC_Os05g27200, LOC_Os05g27290, LOC_Os05g27360, LOC_Os05g27370, LOC_Os05g27450, LOC_Os05g27490, LOC_Os05g27610, LOC_Os05g27640, LOC_Os05g27810, LOC_Os05g27870, LOC_Os05g27880, LOC_Os05g27920, LOC_Os05g27960, LOC_Os05g28020, LOC_Os05g28060, LOC_Os05g28190, LOC_Os05g28280, LOC_Os05g28310, LOC_Os05g28320, LOC_Os05g28350, LOC_Os05g28360,
LOC_Os05g28430, LOC_Os05g28460, LOC_Os05g28500, LOC_Os05g28510, LOC_Os05g28720, LOC_Os05g28750, LOC_Os05g28760, LOC_Os05g28810, LOC_Os05g28820, LOC_Os05g28860, LOC_Os05g28870, LOC_Os05g28970, LOC_Os05g29080, LOC_Os05g29090, LOC_Os05g29150, LOC_Os05g29676, LOC_Os05g29680, LOC_Os05g29720, LOC_Os05g29730, LOC_Os05g29940, LOC_Os05g29974, LOC_Os05g30030, LOC_Os05g30050, LOC_Os05g30080, LOC_Os05g30130,
LOC_Os05g30140, LOC_Os05g30160, LOC_Os05g30190, LOC_Os05g30240, LOC_Os05g30340, LOC_Os05g30420, LOC_Os05g30490, LOC_Os05g30500, LOC_Os05g30520, LOC_Os05g30530, LOC_Os05g30650, LOC_Os05g30710, LOC_Os05g30790, LOC_Os05g30800, LOC_Os05g30830, LOC_Os05g30840, LOC_Os05g30880, LOC_Os05g30990, LOC_Os05g31020, LOC_Os05g31080, LOC_Os05g31380, LOC_Os05g31390, LOC_Os05g31420, LOC_Os05g31480, LOC_Os05g31530,
LOC_Os05g31620, LOC_Os05g31650, LOC_Os05g31680, LOC_Os05g31700, LOC_Os05g31760, LOC_Os05g31780, LOC_Os05g31920, LOC_Os05g31940, LOC_Os05g32070, LOC_Os05g32120, LOC_Os05g32190, LOC_Os05g32220, LOC_Os05g32230, LOC_Os05g32250, LOC_Os05g32260, LOC_Os05g32270, LOC_Os05g32280, LOC_Os05g32290, LOC_Os05g32330, LOC_Os05g32420, LOC_Os05g32474, LOC_Os05g32640, LOC_Os05g32670, LOC_Os05g32690, LOC_Os05g32730,
LOC_Os05g32760, LOC_Os05g32790, LOC_Os05g32850, LOC_Os05g32930, LOC_Os05g32940, LOC_Os05g32980, LOC_Os05g33010, LOC_Os05g33020, LOC_Os05g33060, LOC_Os05g33130, LOC_Os05g33240, LOC_Os05g33290, LOC_Os05g33410, LOC_Os05g33440, LOC_Os05g33480, LOC_Os05g33530, LOC_Os05g33644, LOC_Os05g33670, LOC_Os05g33680, LOC_Os05g33720, LOC_Os05g33760, LOC_Os05g33770, LOC_Os05g33980, LOC_Os05g34060, LOC_Os05g34070,
LOC_Os05g34090, LOC_Os05g34100, LOC_Os05g34130, LOC_Os05g34160, LOC_Os05g34190, LOC_Os05g34280, LOC_Os05g34290, LOC_Os05g34550, LOC_Os05g34570, LOC_Os05g34600, LOC_Os05g34620, LOC_Os05g34630, LOC_Os05g34640, LOC_Os05g34730, LOC_Os05g34770, LOC_Os05g34810, LOC_Os05g34910, LOC_Os05g34914, LOC_Os05g34970, LOC_Os05g35080, LOC_Os05g35290, LOC_Os05g35300, LOC_Os05g35370, LOC_Os05g35430, LOC_Os05g35440,
LOC_Os05g35444, LOC_Os05g35480, LOC_Os05g35490, LOC_Os05g35560, LOC_Os05g35580, LOC_Os05g35630, LOC_Os05g35770, LOC_Os05g35870, LOC_Os05g35900, LOC_Os05g35920, LOC_Os05g35950, LOC_Os05g35980, LOC_Os05g36030, LOC_Os05g36170, LOC_Os05g36190, LOC_Os05g36280, LOC_Os05g36300, LOC_Os05g36380, LOC_Os05g36940, LOC_Os05g37000, LOC_Os05g37010, LOC_Os05g37110, LOC_Os05g37140, LOC_Os05g37160, LOC_Os05g37270,
LOC_Os05g37320, LOC_Os05g37340, LOC_Os05g37480, LOC_Os05g37490, LOC_Os05g37530, LOC_Os05g37540, LOC_Os05g37650, LOC_Os05g37680, LOC_Os05g37720, LOC_Os05g37830, LOC_Os05g37860, LOC_Os05g38020, LOC_Os05g38250, LOC_Os05g38300, LOC_Os05g38400, LOC_Os05g38440, LOC_Os05g38480, LOC_Os05g38490, LOC_Os05g38520, LOC_Os05g38580, LOC_Os05g38650, LOC_Os05g38670, LOC_Os05g38700, LOC_Os05g38730, LOC_Os05g38740,
LOC_Os05g38750, LOC_Os05g38780, LOC_Os05g38850, LOC_Os05g38860, LOC_Os05g38870, LOC_Os05g38910, LOC_Os05g39080, LOC_Os05g39100, LOC_Os05g39170, LOC_Os05g39190, LOC_Os05g39340, LOC_Os05g39360, LOC_Os05g39370, LOC_Os05g39390, LOC_Os05g39400, LOC_Os05g39520, LOC_Os05g39590, LOC_Os05g39610, LOC_Os05g39750, LOC_Os05g40030, LOC_Os05g40050, LOC_Os05g40120, LOC_Os05g40130, LOC_Os05g40220, LOC_Os05g40230,
LOC_Os05g40300, LOC_Os05g40330, LOC_Os05g40340, LOC_Os05g40520, LOC_Os05g40560, LOC_Os05g40590, LOC_Os05g40620, LOC_Os05g40650, LOC_Os05g40700, LOC_Os05g40720, LOC_Os05g40730, LOC_Os05g40740, LOC_Os05g40820, LOC_Os05g40880, LOC_Os05g40890, LOC_Os05g40950, LOC_Os05g40990, LOC_Os05g41030, LOC_Os05g41080, LOC_Os05g41100, LOC_Os05g41110, LOC_Os05g41300, LOC_Os05g41440, LOC_Os05g41510, LOC_Os05g41570,
LOC_Os05g41590, LOC_Os05g41670, LOC_Os05g41710, LOC_Os05g41730, LOC_Os05g41800, LOC_Os05g41820, LOC_Os05g41880, LOC_Os05g41910, LOC_Os05g41940, LOC_Os05g41980, LOC_Os05g42060, LOC_Os05g42110, LOC_Os05g42120, LOC_Os05g42140, LOC_Os05g42230, LOC_Os05g42240, LOC_Os05g42270, LOC_Os05g42320, LOC_Os05g42330, LOC_Os05g42340, LOC_Os05g42370, LOC_Os05g42380, LOC_Os05g42420, LOC_Os05g42940, LOC_Os05g42980,
LOC_Os05g43050, LOC_Os05g43060, LOC_Os05g43070, LOC_Os05g43140, LOC_Os05g43280, LOC_Os05g43360, LOC_Os05g43374, LOC_Os05g43400, LOC_Os05g43410, LOC_Os05g43460, LOC_Os05g43590, LOC_Os05g43640, LOC_Os05g43730, LOC_Os05g43750, LOC_Os05g43800, LOC_Os05g43810, LOC_Os05g43880, LOC_Os05g43895, LOC_Os05g43950, LOC_Os05g43960, LOC_Os05g43970, LOC_Os05g44010, LOC_Os05g44030, LOC_Os05g44060, LOC_Os05g44090,
LOC_Os05g44290, LOC_Os05g44440, LOC_Os05g44780, LOC_Os05g44792, LOC_Os05g44800, LOC_Os05g44922, LOC_Os05g44940, LOC_Os05g44950, LOC_Os05g44970, LOC_Os05g44980, LOC_Os05g45040, LOC_Os05g45060, LOC_Os05g45310, LOC_Os05g45320, LOC_Os05g45340, LOC_Os05g45350, LOC_Os05g45360, LOC_Os05g45400, LOC_Os05g45410, LOC_Os05g45420, LOC_Os05g45510, LOC_Os05g45520, LOC_Os05g45570, LOC_Os05g45590, LOC_Os05g45600,
LOC_Os05g45620, LOC_Os05g45760, LOC_Os05g45910, LOC_Os05g45930, LOC_Os05g45950, LOC_Os05g46040, LOC_Os05g46050, LOC_Os05g46150, LOC_Os05g46220, LOC_Os05g46280, LOC_Os05g46290, LOC_Os05g46360, LOC_Os05g46390, LOC_Os05g46450, LOC_Os05g46540, LOC_Os05g46560, LOC_Os05g46570, LOC_Os05g46650, LOC_Os05g46700, LOC_Os05g46950, LOC_Os05g47470, LOC_Os05g47480, LOC_Os05g47510, LOC_Os05g47640, LOC_Os05g47650,
LOC_Os05g47670, LOC_Os05g47720, LOC_Os05g47810, LOC_Os05g47890, LOC_Os05g47940, LOC_Os05g47970, LOC_Os05g48040, LOC_Os05g48050, LOC_Os05g48060, LOC_Os05g48100, LOC_Os05g48120, LOC_Os05g48180, LOC_Os05g48260, LOC_Os05g48280, LOC_Os05g48290, LOC_Os05g48300, LOC_Os05g48310, LOC_Os05g48320, LOC_Os05g48350, LOC_Os05g48410, LOC_Os05g48422, LOC_Os05g48510, LOC_Os05g48520, LOC_Os05g48540, LOC_Os05g48560,
LOC_Os05g48670, LOC_Os05g48870, LOC_Os05g48900, LOC_Os05g48940, LOC_Os05g49070, LOC_Os05g49100, LOC_Os05g49140, LOC_Os05g49150, LOC_Os05g49164, LOC_Os05g49230, LOC_Os05g49250, LOC_Os05g49290, LOC_Os05g49310, LOC_Os05g49320, LOC_Os05g49330, LOC_Os05g49340, LOC_Os05g49470, LOC_Os05g49490, LOC_Os05g49620, LOC_Os05g49660, LOC_Os05g49670, LOC_Os05g49720, LOC_Os05g49760, LOC_Os05g49790, LOC_Os05g49810,
LOC_Os05g49920, LOC_Os05g49980, LOC_Os05g50220, LOC_Os05g50240, LOC_Os05g50310, LOC_Os05g50400, LOC_Os05g50420, LOC_Os05g50440, LOC_Os05g50450, LOC_Os05g50650, LOC_Os05g50654, LOC_Os05g50690, LOC_Os05g50770, LOC_Os05g50800, LOC_Os05g50810, LOC_Os05g50840, LOC_Os05g50880, LOC_Os05g50930, LOC_Os05g51050, LOC_Os05g51110, LOC_Os05g51119, LOC_Os05g51250, LOC_Os05g51380, LOC_Os05g51430, LOC_Os05g51440,
LOC_Os05g51640, LOC_Os05g51650, LOC_Os05g51754, LOC_Os05g51830, LOC_Os05g51870, LOC_Os05g51920, LOC_Os06g01040, LOC_Os06g01130, LOC_Os06g01190, LOC_Os06g01370, LOC_Os06g01460, LOC_Os06g01470, LOC_Os06g01640, LOC_Os06g01650, LOC_Os06g01670, LOC_Os06g01680, LOC_Os06g01810, LOC_Os06g01830, LOC_Os06g01860, LOC_Os06g01920, LOC_Os06g01960, LOC_Os06g01980, LOC_Os06g01990, LOC_Os06g02070, LOC_Os06g02100,
LOC_Os06g02110, LOC_Os06g02120, LOC_Os06g02144, LOC_Os06g02160, LOC_Os06g02200, LOC_Os06g02240, LOC_Os06g02480, LOC_Os06g02490, LOC_Os06g02510, LOC_Os06g02590, LOC_Os06g02600, LOC_Os06g02670, LOC_Os06g02680, LOC_Os06g02690, LOC_Os06g02730, LOC_Os06g02760, LOC_Os06g02770, LOC_Os06g02840, LOC_Os06g02930, LOC_Os06g03030, LOC_Os06g03200, LOC_Os06g03340, LOC_Os06g03370, LOC_Os06g03450, LOC_Os06g03530,
LOC_Os06g03720, LOC_Os06g03810, LOC_Os06g03840, LOC_Os06g03880, LOC_Os06g03920, LOC_Os06g04040, LOC_Os06g04140, LOC_Os06g04190, LOC_Os06g04195, LOC_Os06g04350, LOC_Os06g04380, LOC_Os06g04450, LOC_Os06g04540, LOC_Os06g04600, LOC_Os06g04610, LOC_Os06g04660, LOC_Os06g04670, LOC_Os06g04690, LOC_Os06g04760, LOC_Os06g04820, LOC_Os06g04830, LOC_Os06g04840, LOC_Os06g04910, LOC_Os06g04960, LOC_Os06g05040,
LOC_Os06g05140, LOC_Os06g05250, LOC_Os06g05272, LOC_Os06g05350, LOC_Os06g05368, LOC_Os06g05390, LOC_Os06g05520, LOC_Os06g05540, LOC_Os06g05650, LOC_Os06g05670, LOC_Os06g05710, LOC_Os06g05850, LOC_Os06g05860, LOC_Os06g05900, LOC_Os06g05910, LOC_Os06g05920, LOC_Os06g05950, LOC_Os06g05980, LOC_Os06g06080, LOC_Os06g06130, LOC_Os06g06140, LOC_Os06g06180, LOC_Os06g06190, LOC_Os06g06230, LOC_Os06g06240,
LOC_Os06g06340, LOC_Os06g06370, LOC_Os06g06410, LOC_Os06g06420, LOC_Os06g06460, LOC_Os06g06510, LOC_Os06g06540, LOC_Os06g06550, LOC_Os06g06590, LOC_Os06g06650, LOC_Os06g06670, LOC_Os06g06690, LOC_Os06g06700, LOC_Os06g06720, LOC_Os06g06730, LOC_Os06g06740, LOC_Os06g06780, LOC_Os06g06900, LOC_Os06g06950, LOC_Os06g06970, LOC_Os06g06980, LOC_Os06g07090, LOC_Os06g07110, LOC_Os06g07150, LOC_Os06g07160,
LOC_Os06g07180, LOC_Os06g07190, LOC_Os06g07210, LOC_Os06g07230, LOC_Os06g07280, LOC_Os06g07300, LOC_Os06g07350, LOC_Os06g07430, LOC_Os06g07440, LOC_Os06g07450, LOC_Os06g07474, LOC_Os06g07480, LOC_Os06g07490, LOC_Os06g07530, LOC_Os06g07540, LOC_Os06g07570, LOC_Os06g07580, LOC_Os06g07620, LOC_Os06g07650, LOC_Os06g07700, LOC_Os06g07750, LOC_Os06g07770, LOC_Os06g07800, LOC_Os06g07820, LOC_Os06g07860,
LOC_Os06g07869, LOC_Os06g07878, LOC_Os06g07896, LOC_Os06g07960, LOC_Os06g07969, LOC_Os06g07978, LOC_Os06g08080, LOC_Os06g08090, LOC_Os06g08180, LOC_Os06g08200, LOC_Os06g08290, LOC_Os06g08300, LOC_Os06g08320, LOC_Os06g08380, LOC_Os06g08390, LOC_Os06g08410, LOC_Os06g08480, LOC_Os06g08520, LOC_Os06g08564, LOC_Os06g08620, LOC_Os06g08640, LOC_Os06g08660, LOC_Os06g08710, LOC_Os06g08740, LOC_Os06g08810,
LOC_Os06g08820, LOC_Os06g08830, LOC_Os06g08840, LOC_Os06g08900, LOC_Os06g08920, LOC_Os06g09000, LOC_Os06g09050, LOC_Os06g09060, LOC_Os06g09110, LOC_Os06g09160, LOC_Os06g09240, LOC_Os06g09290, LOC_Os06g09400, LOC_Os06g09510, LOC_Os06g09520, LOC_Os06g09570, LOC_Os06g09630, LOC_Os06g09660, LOC_Os06g09800, LOC_Os06g09810, LOC_Os06g09860, LOC_Os06g09910, LOC_Os06g09930, LOC_Os06g09940, LOC_Os06g09950,
LOC_Os06g10220, LOC_Os06g10280, LOC_Os06g10320, LOC_Os06g10370, LOC_Os06g10410, LOC_Os06g10420, LOC_Os06g10430, LOC_Os06g10440, LOC_Os06g10450, LOC_Os06g10460, LOC_Os06g10600, LOC_Os06g10770, LOC_Os06g10800, LOC_Os06g10810, LOC_Os06g10920, LOC_Os06g10940, LOC_Os06g10950, LOC_Os06g11080, LOC_Os06g11110, LOC_Os06g11120, LOC_Os06g11180, LOC_Os06g11260, LOC_Os06g11370, LOC_Os06g11420, LOC_Os06g11430,
LOC_Os06g11450, LOC_Os06g11500, LOC_Os06g11520, LOC_Os06g11580, LOC_Os06g11590, LOC_Os06g11640, LOC_Os06g11670, LOC_Os06g11720, LOC_Os06g11740, LOC_Os06g11790, LOC_Os06g11800, LOC_Os06g11860, LOC_Os06g12000, LOC_Os06g12030, LOC_Os06g12070, LOC_Os06g12080, LOC_Os06g12100, LOC_Os06g12190, LOC_Os06g12200, LOC_Os06g12210, LOC_Os06g12220, LOC_Os06g12290, LOC_Os06g12340, LOC_Os06g12360, LOC_Os06g12380,
LOC_Os06g12450, LOC_Os06g12455, LOC_Os06g12480, LOC_Os06g12530, LOC_Os06g12660, LOC_Os06g12680, LOC_Os06g12860, LOC_Os06g12890, LOC_Os06g12940, LOC_Os06g12950, LOC_Os06g12990, LOC_Os06g13000, LOC_Os06g13020, LOC_Os06g13060, LOC_Os06g13080, LOC_Os06g13090, LOC_Os06g13220, LOC_Os06g13270, LOC_Os06g13380, LOC_Os06g13580, LOC_Os06g13600, LOC_Os06g13630, LOC_Os06g13660, LOC_Os06g13680, LOC_Os06g13710,
LOC_Os06g13820, LOC_Os06g13839, LOC_Os06g13890, LOC_Os06g13950, LOC_Os06g13999, LOC_Os06g14010, LOC_Os06g14030, LOC_Os06g14040, LOC_Os06g14060, LOC_Os06g14070, LOC_Os06g14090, LOC_Os06g14130, LOC_Os06g14140, LOC_Os06g14160, LOC_Os06g14170, LOC_Os06g14180, LOC_Os06g14190, LOC_Os06g14230, LOC_Os06g14260, LOC_Os06g14340, LOC_Os06g14430, LOC_Os06g14490, LOC_Os06g14500, LOC_Os06g14520, LOC_Os06g14530,
LOC_Os06g14580, LOC_Os06g14600, LOC_Os06g14620, LOC_Os06g14700, LOC_Os06g14750, LOC_Os06g14770, LOC_Os06g14810, LOC_Os06g14940, LOC_Os06g14950, LOC_Os06g14960, LOC_Os06g15200, LOC_Os06g15210, LOC_Os06g15220, LOC_Os06g15370, LOC_Os06g15380, LOC_Os06g15480, LOC_Os06g15500, LOC_Os06g15550, LOC_Os06g15600, LOC_Os06g15700, LOC_Os06g15750, LOC_Os06g15779, LOC_Os06g15920, LOC_Os06g15980, LOC_Os06g16020,
LOC_Os06g16030, LOC_Os06g16110, LOC_Os06g16140, LOC_Os06g16170, LOC_Os06g16210, LOC_Os06g16220, LOC_Os06g16280, LOC_Os06g16290, LOC_Os06g16360, LOC_Os06g16530, LOC_Os06g16550, LOC_Os06g16560, LOC_Os06g16620, LOC_Os06g16710, LOC_Os06g16840, LOC_Os06g16919, LOC_Os06g16960, LOC_Os06g17090, LOC_Os06g17130, LOC_Os06g17140, LOC_Os06g17210, LOC_Os06g17260, LOC_Os06g17280, LOC_Os06g17300, LOC_Os06g17390,
LOC_Os06g17460, LOC_Os06g17480, LOC_Os06g17510, LOC_Os06g17580, LOC_Os06g17590, LOC_Os06g17610, LOC_Os06g17690, LOC_Os06g17700, LOC_Os06g17730, LOC_Os06g17820, LOC_Os06g17840, LOC_Os06g17880, LOC_Os06g18160, LOC_Os06g18670, LOC_Os06g18690, LOC_Os06g18720, LOC_Os06g18800, LOC_Os06g18810, LOC_Os06g18860, LOC_Os06g18870, LOC_Os06g18920, LOC_Os06g18980, LOC_Os06g19080, LOC_Os06g19110, LOC_Os06g19220,
LOC_Os06g19390, LOC_Os06g19420, LOC_Os06g19460, LOC_Os06g19480, LOC_Os06g19590, LOC_Os06g19650, LOC_Os06g19690, LOC_Os06g19730, LOC_Os06g19790, LOC_Os06g19880, LOC_Os06g19900, LOC_Os06g20030, LOC_Os06g20050, LOC_Os06g20060, LOC_Os06g20090, LOC_Os06g20130, LOC_Os06g20180, LOC_Os06g20190, LOC_Os06g20230, LOC_Os06g20380, LOC_Os06g20410, LOC_Os06g20430, LOC_Os06g20440, LOC_Os06g20460, LOC_Os06g20470,
LOC_Os06g20500, LOC_Os06g20520, LOC_Os06g20530, LOC_Os06g20830, LOC_Os06g20930, LOC_Os06g21080, LOC_Os06g21150, LOC_Os06g21290, LOC_Os06g21320, LOC_Os06g21360, LOC_Os06g21380, LOC_Os06g21410, LOC_Os06g21420, LOC_Os06g21430, LOC_Os06g21480, LOC_Os06g21550, LOC_Os06g21600, LOC_Os06g21660, LOC_Os06g21830, LOC_Os06g21990, LOC_Os06g22000, LOC_Os06g22100, LOC_Os06g22140, LOC_Os06g22150, LOC_Os06g22170,
LOC_Os06g22200, LOC_Os06g22210, LOC_Os06g22260, LOC_Os06g22280, LOC_Os06g22370, LOC_Os06g22390, LOC_Os06g22400, LOC_Os06g22410, LOC_Os06g22640, LOC_Os06g22690, LOC_Os06g22800, LOC_Os06g22860, LOC_Os06g22960, LOC_Os06g22990, LOC_Os06g23100, LOC_Os06g23160, LOC_Os06g23170, LOC_Os06g23180, LOC_Os06g23300, LOC_Os06g23330, LOC_Os06g23440, LOC_Os06g23504, LOC_Os06g23620, LOC_Os06g23650, LOC_Os06g23740,
LOC_Os06g23750, LOC_Os06g23770, LOC_Os06g23930, LOC_Os06g23960, LOC_Os06g24000, LOC_Os06g24030, LOC_Os06g24040, LOC_Os06g24150, LOC_Os06g24160, LOC_Os06g24460, LOC_Os06g24500, LOC_Os06g24530, LOC_Os06g24550, LOC_Os06g24620, LOC_Os06g24630, LOC_Os06g24640, LOC_Os06g24704, LOC_Os06g24770, LOC_Os06g24810, LOC_Os06g24830, LOC_Os06g25000, LOC_Os06g25070, LOC_Os06g25160, LOC_Os06g25240, LOC_Os06g25420,
LOC_Os06g25470, LOC_Os06g25510, LOC_Os06g25590, LOC_Os06g25990, LOC_Os06g26020, LOC_Os06g26130, LOC_Os06g26150, LOC_Os06g26280, LOC_Os06g26290, LOC_Os06g26340, LOC_Os06g27620, LOC_Os06g27640, LOC_Os06g27720, LOC_Os06g28160, LOC_Os06g28230, LOC_Os06g28290, LOC_Os06g28390, LOC_Os06g28520, LOC_Os06g28660, LOC_Os06g28680, LOC_Os06g28700, LOC_Os06g28870, LOC_Os06g28950, LOC_Os06g29100, LOC_Os06g29140,
LOC_Os06g29210, LOC_Os06g29270, LOC_Os06g29290, LOC_Os06g29330, LOC_Os06g29360, LOC_Os06g29380, LOC_Os06g29520, LOC_Os06g29670, LOC_Os06g29690, LOC_Os06g29750, LOC_Os06g29844, LOC_Os06g29880, LOC_Os06g29940, LOC_Os06g29970, LOC_Os06g30020, LOC_Os06g30030, LOC_Os06g30210, LOC_Os06g30230, LOC_Os06g30250, LOC_Os06g30420, LOC_Os06g30460, LOC_Os06g30470, LOC_Os06g30570, LOC_Os06g30640, LOC_Os06g30660,
LOC_Os06g30770, LOC_Os06g30830, LOC_Os06g30850, LOC_Os06g30860, LOC_Os06g30880, LOC_Os06g30920, LOC_Os06g30940, LOC_Os06g30980, LOC_Os06g31050, LOC_Os06g31220, LOC_Os06g31230, LOC_Os06g31290, LOC_Os06g31340, LOC_Os06g31360, LOC_Os06g31520, LOC_Os06g31650, LOC_Os06g31710, LOC_Os06g31720, LOC_Os06g31780, LOC_Os06g32220, LOC_Os06g32310, LOC_Os06g32360, LOC_Os06g32420, LOC_Os06g32500, LOC_Os06g32790,
LOC_Os06g32880, LOC_Os06g32970, LOC_Os06g33020, LOC_Os06g33040, LOC_Os06g33110, LOC_Os06g33130, LOC_Os06g33140, LOC_Os06g33160, LOC_Os06g33170, LOC_Os06g33210, LOC_Os06g33250, LOC_Os06g33260, LOC_Os06g33340, LOC_Os06g33350, LOC_Os06g33460, LOC_Os06g33470, LOC_Os06g33510, LOC_Os06g33549, LOC_Os06g33570, LOC_Os06g33590, LOC_Os06g33600, LOC_Os06g33860, LOC_Os06g33900, LOC_Os06g33970, LOC_Os06g33980,
LOC_Os06g34060, LOC_Os06g34070, LOC_Os06g34180, LOC_Os06g34190, LOC_Os06g34240, LOC_Os06g34420, LOC_Os06g34440, LOC_Os06g34610, LOC_Os06g34640, LOC_Os06g34690, LOC_Os06g34710, LOC_Os06g34730, LOC_Os06g34760, LOC_Os06g34870, LOC_Os06g34880, LOC_Os06g34890, LOC_Os06g34920, LOC_Os06g35100, LOC_Os06g35160, LOC_Os06g35230, LOC_Os06g35370, LOC_Os06g35430, LOC_Os06g35440, LOC_Os06g35450, LOC_Os06g35524,
LOC_Os06g35574, LOC_Os06g35580, LOC_Os06g35600, LOC_Os06g35730, LOC_Os06g35740, LOC_Os06g35814, LOC_Os06g35950, LOC_Os06g35970, LOC_Os06g36080, LOC_Os06g36160, LOC_Os06g36170, LOC_Os06g36220, LOC_Os06g36250, LOC_Os06g36360, LOC_Os06g36400, LOC_Os06g36490, LOC_Os06g36650, LOC_Os06g36700, LOC_Os06g36710, LOC_Os06g36770, LOC_Os06g36800, LOC_Os06g36830, LOC_Os06g36910, LOC_Os06g36920, LOC_Os06g36930,
LOC_Os06g36980, LOC_Os06g37020, LOC_Os06g37050, LOC_Os06g37090, LOC_Os06g37210, LOC_Os06g37300, LOC_Os06g37410, LOC_Os06g37430, LOC_Os06g37440, LOC_Os06g37460, LOC_Os06g37490, LOC_Os06g37620, LOC_Os06g37630, LOC_Os06g37700, LOC_Os06g37730, LOC_Os06g37740, LOC_Os06g37800, LOC_Os06g37830, LOC_Os06g37870, LOC_Os06g37880, LOC_Os06g38050, LOC_Os06g38056, LOC_Os06g38140, LOC_Os06g38150, LOC_Os06g38310,
LOC_Os06g38330, LOC_Os06g38370, LOC_Os06g38400, LOC_Os06g38430, LOC_Os06g38440, LOC_Os06g38470, LOC_Os06g38500, LOC_Os06g38810, LOC_Os06g38840, LOC_Os06g38980, LOC_Os06g39000, LOC_Os06g39140, LOC_Os06g39220, LOC_Os06g39280, LOC_Os06g39410, LOC_Os06g39470, LOC_Os06g39500, LOC_Os06g39520, LOC_Os06g39550, LOC_Os06g39560, LOC_Os06g39580, LOC_Os06g39650, LOC_Os06g39660, LOC_Os06g39680, LOC_Os06g39780,
LOC_Os06g39800, LOC_Os06g39850, LOC_Os06g39875, LOC_Os06g39880, LOC_Os06g39906, LOC_Os06g39940, LOC_Os06g40020, LOC_Os06g40060, LOC_Os06g40090, LOC_Os06g40110, LOC_Os06g40120, LOC_Os06g40130, LOC_Os06g40200, LOC_Os06g40220, LOC_Os06g40250, LOC_Os06g40270, LOC_Os06g40480, LOC_Os06g40500, LOC_Os06g40540, LOC_Os06g40560, LOC_Os06g40570, LOC_Os06g40740, LOC_Os06g40770, LOC_Os06g40784, LOC_Os06g40809,
LOC_Os06g40990, LOC_Os06g41030, LOC_Os06g41060, LOC_Os06g41110, LOC_Os06g41150, LOC_Os06g41580, LOC_Os06g41590, LOC_Os06g41600, LOC_Os06g41610, LOC_Os06g41650, LOC_Os06g41680, LOC_Os06g41690, LOC_Os06g41750, LOC_Os06g41800, LOC_Os06g41830, LOC_Os06g41890, LOC_Os06g41910, LOC_Os06g41970, LOC_Os06g41990, LOC_Os06g42020, LOC_Os06g42140, LOC_Os06g42210, LOC_Os06g42220, LOC_Os06g42330, LOC_Os06g42340,
LOC_Os06g42350, LOC_Os06g42390, LOC_Os06g42460, LOC_Os06g42580, LOC_Os06g42620, LOC_Os06g42660, LOC_Os06g42710, LOC_Os06g42730, LOC_Os06g42770, LOC_Os06g42780, LOC_Os06g42790, LOC_Os06g42810, LOC_Os06g42824, LOC_Os06g42840, LOC_Os06g42900, LOC_Os06g42910, LOC_Os06g42980, LOC_Os06g43010, LOC_Os06g43044, LOC_Os06g43070, LOC_Os06g43090, LOC_Os06g43120, LOC_Os06g43210, LOC_Os06g43320, LOC_Os06g43430,
LOC_Os06g43460, LOC_Os06g43530, LOC_Os06g43540, LOC_Os06g43560, LOC_Os06g43630, LOC_Os06g43680, LOC_Os06g43710, LOC_Os06g43720, LOC_Os06g43790, LOC_Os06g43850, LOC_Os06g43875, LOC_Os06g43890, LOC_Os06g43900, LOC_Os06g44000, LOC_Os06g44040, LOC_Os06g44100, LOC_Os06g44130, LOC_Os06g44150, LOC_Os06g44170, LOC_Os06g44190, LOC_Os06g44240, LOC_Os06g44250, LOC_Os06g44350, LOC_Os06g44380, LOC_Os06g44540,
LOC_Os06g44550, LOC_Os06g44590, LOC_Os06g44650, LOC_Os06g44660, LOC_Os06g44700, LOC_Os06g44760, LOC_Os06g44800, LOC_Os06g44810, LOC_Os06g44820, LOC_Os06g44830, LOC_Os06g44860, LOC_Os06g44900, LOC_Os06g44950, LOC_Os06g44970, LOC_Os06g44980, LOC_Os06g45050, LOC_Os06g45070, LOC_Os06g45184, LOC_Os06g45220, LOC_Os06g45240, LOC_Os06g45250, LOC_Os06g45260, LOC_Os06g45310, LOC_Os06g45330, LOC_Os06g45360,
LOC_Os06g45370, LOC_Os06g45390, LOC_Os06g45470, LOC_Os06g45490, LOC_Os06g45510, LOC_Os06g45530, LOC_Os06g45560, LOC_Os06g45570, LOC_Os06g45600, LOC_Os06g45640, LOC_Os06g45660, LOC_Os06g45670, LOC_Os06g45770, LOC_Os06g45910, LOC_Os06g45930, LOC_Os06g45950, LOC_Os06g45970, LOC_Os06g46000, LOC_Os06g46020, LOC_Os06g46100, LOC_Os06g46190, LOC_Os06g46240, LOC_Os06g46380, LOC_Os06g46390, LOC_Os06g46470,
LOC_Os06g46540, LOC_Os06g46560, LOC_Os06g46580, LOC_Os06g46590, LOC_Os06g46680, LOC_Os06g46710, LOC_Os06g46720, LOC_Os06g46780, LOC_Os06g46799, LOC_Os06g46830, LOC_Os06g46840, LOC_Os06g46870, LOC_Os06g46880, LOC_Os06g46890, LOC_Os06g46950, LOC_Os06g47100, LOC_Os06g47210, LOC_Os06g47270, LOC_Os06g47290, LOC_Os06g47300, LOC_Os06g47350, LOC_Os06g47370, LOC_Os06g47420, LOC_Os06g47560, LOC_Os06g47570,
LOC_Os06g47590, LOC_Os06g47630, LOC_Os06g47780, LOC_Os06g47834, LOC_Os06g47840, LOC_Os06g47870, LOC_Os06g47880, LOC_Os06g47980, LOC_Os06g48040, LOC_Os06g48170, LOC_Os06g48210, LOC_Os06g48230, LOC_Os06g48235, LOC_Os06g48270, LOC_Os06g48280, LOC_Os06g48310, LOC_Os06g48350, LOC_Os06g48460, LOC_Os06g48480, LOC_Os06g48620, LOC_Os06g48630, LOC_Os06g48650, LOC_Os06g48660, LOC_Os06g48720, LOC_Os06g48750,
LOC_Os06g48760, LOC_Os06g48780, LOC_Os06g48860, LOC_Os06g49070, LOC_Os06g49080, LOC_Os06g49090, LOC_Os06g49100, LOC_Os06g49140, LOC_Os06g49150, LOC_Os06g49200, LOC_Os06g49290, LOC_Os06g49310, LOC_Os06g49330, LOC_Os06g49350, LOC_Os06g49360, LOC_Os06g49390, LOC_Os06g49430, LOC_Os06g49490, LOC_Os06g49505, LOC_Os06g49520, LOC_Os06g49530, LOC_Os06g49620, LOC_Os06g49640, LOC_Os06g49690, LOC_Os06g49710,
LOC_Os06g49730, LOC_Os06g49740, LOC_Os06g49780, LOC_Os06g49830, LOC_Os06g49860, LOC_Os06g49980, LOC_Os06g50000, LOC_Os06g50010, LOC_Os06g50060, LOC_Os06g50090, LOC_Os06g50130, LOC_Os06g50170, LOC_Os06g50260, LOC_Os06g50290, LOC_Os06g50460, LOC_Os06g50480, LOC_Os06g50580, LOC_Os06g50590, LOC_Os06g50620, LOC_Os06g50630, LOC_Os06g50679, LOC_Os06g50715, LOC_Os06g50770, LOC_Os06g50780, LOC_Os06g50800

Regulon: LOC_Os03g15660 targets
